Organism: Paenibacillus methanolicus. Proteins placed by automatic annotation (unreviewed entries).

Member: 3-hydroxyacyl-CoA dehydrogenase (EC 1.1.1.35). Genes: BCM02_112164 (A0A5S5BTB2)
  a (3S)-3-hydroxyacyl-CoA + NAD(+) = a 3-oxoacyl-CoA + NADH + H(+) [RHEA:22432]

Pathway: fatty acid beta-oxidation (lipid metabolism) in Paenibacillus methanolicus.
